Sickle cell disease
Danio rerio pathway, WikiPathways WP5604
This pathway was inferred from Homo sapiens pathway WP5604.gpml (WP5604_r142334) with a 87.0% conversion rate.
Classified as: erythrocyte; endothelial cell; disease pathway; sickle cell anemia; neutrophil; platelet; cardiovascular system disease pathway

This pathway shows the molecular pathophysiology of sickle cell disease.  

(A) A single–nucleotide variant in the β-globin gene replaces glutamic acid with valine at position 6 of the β-globin chain. Upon deoxygenation, the resulting hemoglobin S (HbS) molecules polymerize into rigid fibers, driving erythrocyte sickling (clockwise). 

(B) Sickled cells cause impaired blood rheology and enhanced adhesion of erythrocytes to neutrophils, platelets, and the endothelium, leading to slowed or obstructed microvascular flow -- called vaso-occlusion. Vaso-occlusion in turn promotes ischemia-reperfusion (I-R) injury (clockwise).

(C) HbS polymer formation also leads to red cell membrane damage and hemolysis (counterclockwise), releasing cell-free hemoglobin (Hb) into circulation. Oxygenated Hb (Fe²⁺) contributes to endothelial dysfunction by consuming nitric oxide (NO) and producing nitrate (NO₃⁻) and methemoglobin (Fe³⁺). Hb can also undergo Fenton chemistry with H₂O₂, generating hydroxyl radicals (•OH) and additional methemoglobin. Methemoglobin (Fe³⁺) can degrade and release cell-free heme (counterclockwise), a potent erythrocyte-derived DAMP.

(D) ROS production, TLR4 activation, NET formation, release of tissue- or cell-derived DAMPs, extracellular DNA, and other yet-undefined mediators generated by cell-free heme or I-R injury can induce sterile inflammation by activating the inflammasome in vascular and immune cells, leading to IL-1β release. Sterile inflammation then reinforces vaso-occlusion through a positive feedback loop that increases neutrophil, platelet, and endothelial adhesiveness.

Inspired by figure 1 in Sundd 2018.

Steps of the pathway (the order is not curated; it follows the arrows of the diagram):
1. 2xzgc:163057 (hbae4):2xhbae3 complex leads to Hemolysis (catalysed by O₂)
2. 2xzgc:163057 (hbae4):2xhbae3 complex is converted to hbae3 (catalysed by O₂)
3. Hemolysis leads to 2xzgc:163057 (hbae4):2xhbae3 complex
4. 2xzgc:163057 (hbae4):2xhbae3 complex leads to 2xzgc:163057 (hbae4):2xhbae3 complex
5. 2xzgc:163057 (hbae4):2xhbae3 complex binds Heme
6. 2xzgc:163057 (hbae4):2xhbae3 complex leads to Heme
7. Heme binds Fe³⁺
8. Heme leads to [Neutrophil extracellular traps (NETs)]
9. Heme leads to TLR4
10. Heme leads to ROS
11. [Neutrophil extracellular traps (NETs)] stimulates (il1fma, IL18)
12. (il1fma, IL18) leads to [Sterile inflammation]
13. [Sterile inflammation] leads to [Vaso-occlusion]
14. [Vaso-occlusion] leads to Ischemia-reperfusion injury
15. Ischemia-reperfusion injury leads to [Damage-associated molecular patterns (DAMPs)]
16. Ischemia-reperfusion injury leads to DNA damage
17. [Damage-associated molecular patterns (DAMPs)] leads to (il1fma, IL18)
18. DNA damage stimulates (il1fma, IL18)
19. TLR4 stimulates (il1fma, IL18)
20. ROS leads to (il1fma, IL18)
21. Heme binds Fe²⁺
22. Fe²⁺ binds O₂
23. hbae3 leads to Sickling
24. Sickling leads to [Vaso-occlusion]
25. H₂O₂ leads to OH
26. NO leads to NO₃⁻

Gene products (3): hbae3, hbae4, il1fma

Small molecules: NO (CHEBI:16480), O₂ (CHEBI:15379), Fe²⁺ (CHEBI:29033), Fe³⁺ (CHEBI:29034), H₂O₂ (CHEBI:16240), OH (CHEBI:29191), NO₃⁻ (CHEBI:17632), Heme (CHEBI:30413), ROS (CHEBI:26523)

Linked pathways: Neutrophil extracellular traps (NETs); Endothelial dysfunction; HbS polymerization; Vaso-occlusion; Sterile inflammation; Damage-associated molecular patterns (DAMPs)
Diagram labels: Hemoglobin; HbS; B6 Glu -> Val; Erythrocyte; Cell-free hemoglobin; Endothelial cell; Methemoglobin; Neutrophil; Blood vessel; Oxidation; Platelet; Cell-free heme; Inflammasome activation
References:
- Sundd P et al. (2019) Pathophysiology of Sickle Cell Disease. Annu Rev Pathol. PMID 30332562